# Vesicle trafficking > target membrane tethering > Golgi membrane tethering factors > CASP-type golgin

Organism: Chondrus crispus
Source: MapMan bin assignment (Mercator4 X4, Ensembl Plants 39)

Genes assigned to this bin (1):
- CHC_T00002404001 (hypothetical protein)

Identifier: 22.7.8.2
Parent bin: Vesicle trafficking > target membrane tethering > Golgi membrane tethering factors
